Target: Hspa12a
Organism: Mus musculus (translated from human by orthology)
Identifier: Q8K0U4
Protein name: Heat shock 70 kDa protein 12A

Regulation collected from pathway and interaction resources:
Ar (Androgen receptor) regulates transcription of Hspa12a [HTRIdb; PMID 20610535]
Binding partners, no direction known: Hspa12b [HINT, HuRI, IntAct; PMID 33961781, 32296183]